Organism: Linum usitatissimum
Source: PlantRegMap
Method: promoter motif matches that lie in conserved elements or pass the FunTFBS conservation filter

Targets with a functional binding site (FunTFBS) (81):
Lus10037163.g, Lus10031338.g, Lus10005848.g, Lus10015468.g, Lus10027478.g, Lus10032205.g, Lus10026772.g, Lus10000895.g, Lus10017528.g, Lus10009401.g, Lus10001871.g, Lus10008189.g, Lus10011689.g, Lus10008594.g, Lus10035540.g, Lus10020655.g, Lus10037901.g, Lus10000986.g, Lus10002544.g, Lus10013119.g, Lus10007919.g, Lus10021663.g, Lus10035315.g, Lus10035806.g, Lus10042574.g,
Lus10024765.g, Lus10039630.g, Lus10013496.g, Lus10001102.g, Lus10033246.g, Lus10018743.g, Lus10030758.g, Lus10037688.g, Lus10006332.g, Lus10042575.g, Lus10025008.g, Lus10001291.g, Lus10003850.g, Lus10019808.g, Lus10027193.g, Lus10019313.g, Lus10024613.g, Lus10000894.g, Lus10005847.g, Lus10027166.g, Lus10033593.g, Lus10026334.g, Lus10005432.g, Lus10003963.g, Lus10023935.g,
Lus10021286.g, Lus10030368.g, Lus10001688.g, Lus10024972.g, Lus10029194.g, Lus10001101.g, Lus10035807.g, Lus10037713.g, Lus10003957.g, Lus10003805.g, Lus10001644.g, Lus10018420.g, Lus10013179.g, Lus10010384.g, Lus10021072.g, Lus10026668.g, Lus10020254.g, Lus10017882.g, Lus10016027.g, Lus10036386.g, Lus10035148.g, Lus10029406.g, Lus10003964.g, Lus10039872.g, Lus10014214.g,
Lus10031953.g, Lus10021511.g, Lus10004644.g, Lus10029713.g, Lus10024567.g, Lus10014792.g

Regulon: Lus10013179.g targets
